Molybdopterin biosynthesis in Bradyrhizobium niftali

Class: Cofactor biosynthesis. Proteins placed by automatic annotation (unreviewed entries).

Member: molybdopterin synthase (EC 2.8.1.12). Genes: E4K65_25765 (A0A4Y9LPQ9)
  2 [molybdopterin-synthase sulfur-carrier protein]-C-terminal-Gly-aminoethanethioate + cyclic pyranopterin phosphate + H2O = molybdopterin + 2 [molybdopterin-synthase sulfur-carrier protein]-C-terminal Gly-Gly + 2 H(+) [RHEA:26333]
Member: molybdopterin molybdotransferase (EC 2.10.1.1). Genes: E4K65_33900 (A0A4Y9LJQ5), E4K65_33905 (A0A4Y9LKM1), E4K65_33875 (A0A4Y9LNB3), E4K65_17360 (A0A4Y9LVK8)
  adenylyl-molybdopterin + molybdate = Mo-molybdopterin + AMP + H(+) [RHEA:35047]
Member: GTP 3',8-cyclase (EC 4.1.99.22). Genes: moaA (E4K65_09860, A0A4Y9M237)
  GTP + AH2 + S-adenosyl-L-methionine = (8S)-3',8-cyclo-7,8-dihydroguanosine 5'-triphosphate + 5'-deoxyadenosine + L-methionine + A + H(+) [RHEA:49576]
Member: cyclic pyranopterin monophosphate synthase (EC 4.6.1.17). Genes: moaC (E4K65_17395, A0A4Y9LVK7)
  (8S)-3',8-cyclo-7,8-dihydroguanosine 5'-triphosphate = cyclic pyranopterin phosphate + diphosphate [RHEA:49580]
Other members. Genes: moaB (E4K65_34020, A0A4Y9LFY4)
